Pyridoxal 5'-phosphate salvage in Hyunsoonleella pacifica

Class: Cofactor metabolism. Proteins placed by automatic annotation (unreviewed entries).

Sub-pathway: pyridoxal 5'-phosphate from pyridoxine 5'-phosphate
Step 1 of 1: pyridoxal 5'-phosphate synthase (EC 1.4.3.5). Genes: pdxH (EYD46_09220, A0A4Q9FNJ3)
  pyridoxine 5'-phosphate + O2 = pyridoxal 5'-phosphate + H2O2 [RHEA:15149]
  pyridoxamine 5'-phosphate + O2 + H2O = pyridoxal 5'-phosphate + H2O2 + NH4(+) [RHEA:15817]
